Organism: Lolium perenne
Source: MapMan bin assignment (PLAZA 5.0)

Genes assigned to this bin (1):
- V3.Lp_chr2_0G2514

MapMan bin: Cytoskeleton organisation > endoplasmic reticulum-cytoskeleton-plasma membrane interface > actin-binding protein (NET3)
Identifier: 20.7.2
Parent bin: Cytoskeleton organisation > endoplasmic reticulum-cytoskeleton-plasma membrane interface
